Nucleotide metabolism > pyrimidines > salvage pathway > uridine/cytidine kinase (UCK)
Erigeron canadensis, MapMan bin assignment (PLAZA 5.0)

Identifier: 6.2.2.1
Parent bin: Nucleotide metabolism > pyrimidines > salvage pathway

Genes assigned to this bin (3):
- ECA246G0314
- ECA238G1812
- ECA240G3023
